Protoheme biosynthesis in Prolixibacter bellariivorans

Class: Porphyrin-containing compound metabolism. Proteins placed by automatic annotation (unreviewed entries).

Sub-pathway: protoheme from protoporphyrin-IX
Step 1 of 1: protoporphyrin ferrochelatase (EC 4.98.1.1); coproporphyrin ferrochelatase (EC 4.99.1.9). Genes: hemH (PbJCM13498_30160, A0A5M4B2X9)
  heme b + 2 H(+) = protoporphyrin IX + Fe(2+) [RHEA:22584]
  Fe-coproporphyrin III + 2 H(+) = coproporphyrin III + Fe(2+) [RHEA:49572]

Not placed at a step:
Member: coproporphyrinogen III oxidase (coproporphyrin-forming) (EC 1.3.3.15). Genes: PbJCM13498_30180 (A0A5M4B1Y2)
  coproporphyrinogen III + 3 O2 = coproporphyrin III + 3 H2O2 [RHEA:43436]
